Organism: Aquilegia oxysepala
Source: MapMan bin assignment (PLAZA 5.0)

Genes assigned to this bin (1):
- Aqoxy5G04005

MapMan bin: Amino acid metabolism > amino acid racemization > PLP-dependent serine racemase
Identifier: 4.3.1
Parent bin: Amino acid metabolism > amino acid racemization
